Organism: Homo sapiens
Evidence: text mining, prediction, high-throughput screens or automatic expansion of pathway diagrams; not curated as such by hand

Text-mined or predicted regulation:
- Transcription factors without a cited paper, each regulates transcription of [this gene product]: CEBPA, EGR1, FOS, FOXA1, FOXP1, GATA3, HNF4A, MITF, RUNX1, SOX2, STAT1, TFAP2C [PAZAR, DoRothEA confidence D]; CTCF [ENCODE-proximal, PAZAR, DoRothEA confidence D]; PAX5, RAD21 [ENCODE-proximal]; SOX10 [ReMap, DoRothEA confidence D]; TP53 [ARACNe-GTEx, PAZAR, DoRothEA confidence D]

Target: NHLRC1
Identifier: Q6VVB1
Protein name: E3 ubiquitin-protein ligase NHLRC1